Pathway: C5-Branched dibasic acid metabolism - Olivibacter sp. LS-1
KEGG pathway oli00660
Organism: Olivibacter sp. LS-1 (Prokaryotes > Bacteria > Bacteroidota > Olivibacter)
Derived from the reference map by orthology, which does not show that the pathway is active here.
Class: Metabolism > Carbohydrate metabolism

Isoleucine biosynthesis, pyruvate => 2-oxobutanoate (module M00535, complete in this genome)
Step 1: Pyruvate => (R)-2-Methylmalate. Acetyl-CoA + Pyruvate + H2O <=> (R)-2-Methylmalate + CoA (R07399, EC 2.3.3.21). Catalysed by (R)-citramalate synthase: FKG96_08415.
Step 2: (R)-2-Methylmalate <=> 2-Methylmaleate. (R)-2-Methylmalate <=> 2-Methylmaleate + H2O (R03896, EC 4.2.1.35). Catalysed by 3-isopropylmalate/(R)-2-methylmalate dehydratase large subunit: leuC (FKG96_08425); 3-isopropylmalate/(R)-2-methylmalate dehydratase small subunit: leuD (FKG96_08420).
Step 3: 2-Methylmaleate <=> D-erythro-3-Methylmalate. 2-Methylmaleate + H2O <=> D-erythro-3-Methylmalate (R03898, EC 4.2.1.35). Catalysed by 3-isopropylmalate/(R)-2-methylmalate dehydratase large subunit: leuC; 3-isopropylmalate/(R)-2-methylmalate dehydratase small subunit: leuD.
Step 4: D-erythro-3-Methylmalate <=> 2-Oxobutanoate. 2-Oxobutanoate + CO2 + NADH + H+ <=> D-erythro-3-Methylmalate + NAD+ (R00994, EC 1.1.1.85). Catalysed by 3-isopropylmalate dehydrogenase: leuB (FKG96_08410).

Further reactions
* Pyruvate => (S)-2-Acetolactate. (S)-2-Acetolactate + CO2 <=> 2 Pyruvate (R00226, EC 2.2.1.6). Catalysed by acetolactate synthase I/II/III large subunit: ilvB (FKG96_08460); acetolactate synthase I/III small subunit: ilvN (FKG96_08450).
* Itaconate <=> Itaconyl-CoA. ATP + Itaconate + CoA <=> ADP + Orthophosphate + Itaconyl-CoA (R02404, EC 6.2.1.5). Catalysed by succinyl-CoA synthetase alpha subunit: sucD (FKG96_09120); succinyl-CoA synthetase beta subunit: sucC (FKG96_14480).

Compounds on the reference map, across all species
Pyruvate; Acetyl-CoA; L-Glutamate; 2-Oxoglutarate; Acetate; Glyoxylate; Propanoyl-CoA; 2-Oxobutanoate; cis-Aconitate; Itaconate; Itaconyl-CoA; 4-Methylene-L-glutamate; (R)-Acetoin; (3S)-Citramalyl-CoA; 4-Methylene-L-glutamine; Mesaconate; 2-Methylmaleate; trans-Aconitate; (R)-2-Methylmalate; (S)-2-Methylmalate; 2-Hydroxyglutarate; Propanoyl phosphate; L-threo-3-Methylaspartate; (S)-2-Acetolactate; L-erythro-3-Methylmalyl-CoA; 2-Methylfumaryl-CoA; L-threo-3-Methylmalate; Methyloxaloacetate; D-threo-3-Methylmalate; D-erythro-3-Methylmalate; Parapyruvate; 4-Hydroxy-4-methylglutamate; 4-Methylene-2-oxoglutarate; 4-Methyl-L-glutamate; 2-Hydroxyparaconate

Modules complete in this genome
* Isoleucine biosynthesis, pyruvate => 2-oxobutanoate (M00535)

Related pathways
* Glycolysis / Gluconeogenesis; Citrate cycle (TCA cycle); Alanine, aspartate and glutamate metabolism; Valine, leucine and isoleucine biosynthesis; Pyruvate metabolism; Propanoate metabolism; Nicotinate and nicotinamide metabolism
